Glycolysis / Gluconeogenesis in Alicyclobacillus vulcanalis DSM 16176
Subsystem of EMBL GEMs Alicyclobacillus vulcanalis DSM 16176, a genome-scale metabolic model of Alicyclobacillus vulcanalis DSM 16176. It holds 20 reactions and 25 genes.
The model file names no subsystems; reactions are grouped by the subsystem or pathway that their identifiers have in BiGG, VMH, KEGG or MetaCyc, so a group may be only a fragment of its pathway.

1. Alcohol dehydrogenase (ethanol, NADP) (ALCD2y), EC 1.1.1.1, 1.1.1.184, 1.1.1.2
   Ethanol + NADP+ <=> Acetaldehyde + H+ + NADPH  (cytosol)
   Genes: WP_076345448.1

2. Enolase (ENO), EC 4.2.1.11
   D-Glycerate 2-phosphate <=> H2O + Phosphoenolpyruvate  (cytosol)
   Genes: WP_076347337.1

3. Pyruvate kinase (PYK), EC 2.7.1.40
   ADP + H+ + Phosphoenolpyruvate => ATP + Pyruvate  (cytosol)
   Genes: WP_076344230.1 or WP_076344362.1

4. Pyruvate dehydrogenase (PDH), EC 2.3.1.12
   CoA + NAD+ + Pyruvate => Acetyl-CoA + CO2 + NADH  (cytosol)
   Genes: (WP_076348235.1 and WP_076348237.1 and WP_076348239.1) or (WP_076348235.1 and WP_076348237.1 and WP_076348239.1 and WP_076348241.1)

5. Pyruvate-ferredoxin oxidoreductase (POR_syn), EC 1.2.7.1, 1.2.7.11
   CoA + Pyruvate + 2 Oxidized ferredoxin => Acetyl-CoA + CO2 + H+ + 2 Reduced ferredoxin  (cytosol)

6. Glycine-cleavage complex (GCCc), EC 1.8.1.4
   NAD+ + Dihydrolipolprotein => H+ + NADH + Lipoylprotein  (cytosol)
   Genes: WP_076348235.1

7. Phosphoglycerate mutase (PGM), EC 5.4.2.12
   D-Glycerate 2-phosphate <=> 3-Phospho-D-glycerate  (cytosol)
   Genes: WP_076344871.1 or WP_076347335.1 or WP_076347345.1

8. Phosphoglycerate kinase (PGK), EC 2.7.2.3
   3-Phospho-D-glycerate + ATP <=> 3-Phospho-D-glyceroyl phosphate + ADP  (cytosol)
   Genes: WP_076347331.1

9. Glyceraldehyde-3-phosphate dehydrogenase (GAPD), EC 1.2.1.59
   Glyceraldehyde 3-phosphate + NAD+ + Phosphate <=> 3-Phospho-D-glyceroyl phosphate + H+ + NADH  (cytosol)
   Genes: WP_076344497.1

10. Fructose 6-phosphate aldolase (F6PA), EC 4.1.2
   D-Fructose 6-phosphate <=> Dihydroxyacetone + Glyceraldehyde 3-phosphate  (cytosol)

11. Fructose-bisphosphate aldolase (FBA), EC 4.1.2.13
   D-Fructose 1,6-bisphosphate <=> Dihydroxyacetone phosphate + Glyceraldehyde 3-phosphate  (cytosol)
   Genes: WP_076347890.1 or WP_076348684.1

12. Triose-phosphate isomerase (TPI), EC 5.3.1.1
   Dihydroxyacetone phosphate <=> Glyceraldehyde 3-phosphate  (cytosol)
   Genes: WP_076347331.1 or WP_076347333.1

13. Fructose-bisphosphatase (FBP), EC 3.1.3.11
   D-Fructose 1,6-bisphosphate + H2O => D-Fructose 6-phosphate + Phosphate  (cytosol)
   Genes: WP_076347754.1

14. Phosphofructokinase (PFK), EC 2.7.1.11
   ATP + D-Fructose 6-phosphate => ADP + D-Fructose 1,6-bisphosphate + H+  (cytosol)
   Genes: WP_076348788.1

15. Glucose-6-phosphate isomerase (PGI), EC 5.3.1.9
   D-Glucose 6-phosphate <=> D-Fructose 6-phosphate  (cytosol)
   Genes: WP_076346595.1

16. Glucose-6-phosphate phosphatase (G6PP), EC 3.1.3.9
   D-Glucose 6-phosphate + H2O => D-Glucose + Phosphate  (cytosol)
   Genes: WP_076346389.1 or WP_076347806.1

17. Hexokinase (D-glucose:ATP) (HEX1), EC 2.7.1.2
   ATP + D-Glucose => ADP + D-Glucose 6-phosphate + H+  (cytosol)
   Genes: WP_076344629.1 or WP_076346597.1

18. Glycogen phosphorylase (GLCP)
   Glycogen + Phosphate => D-Glucose 1-phosphate  (cytosol)

19. Glucose-1-phosphate adenylyltransferase (GLGC), EC 2.7.7.27
   ATP + D-Glucose 1-phosphate + H+ => ADPglucose + Diphosphate  (cytosol)
   Genes: WP_076345426.1

20. Glycogen synthase (ADPGlc) (GLCS1), EC 2.4.1.21
   ADPglucose => ADP + Glycogen + H+  (cytosol)
   Genes: WP_076347670.1